One subsystem of Frankia sp. Ccl3 (ModelSEED/ProjectNotebooks), a genome-scale metabolic model of Frankia sp.: 3 reactions and 4 genes.
The model file names no subsystems; reactions are grouped by the subsystem or pathway that their identifiers have in BiGG, VMH, KEGG or MetaCyc, so a group may be only a fragment of its pathway.

1. (S)-3-Hydroxy-3-methylglutaryl-CoA acetoacetate-lyase, EC 4.1.3.4
   HMG-CoA <-> Acetoacetate + Acetyl-CoA  (cytosol)
   Genes: peg_2888

2. (R)-3-Hydroxybutanoate:NAD+ oxidoreductase, EC 1.1.1.30
   (R)-3-Hydroxybutanoate + NAD <-> Acetoacetate + NADH + H+  (cytosol)
   Genes: peg_3756

3. Succinyl-CoA:3-oxo-acid CoA-transferase, EC 2.8.3.5
   Acetoacetate + Succinyl-CoA <-> Succinate + Acetoacetyl-CoA  (cytosol)
   Genes: peg_2476 and peg_2475

Subsystem: Synthesis and degradation of ketone bodies